Glycolysis / Gluconeogenesis - Anaerostipes rhamnosivorans
KEGG pathway arf00010
Organism: Anaerostipes rhamnosivorans (Prokaryotes > Bacteria > Clostridia > Anaerostipes)
The steps and any description are KEGG's general ones. This genome's genes are matched to them by orthology.
Class: Metabolism > Carbohydrate metabolism

Glycolysis (Embden-Meyerhof pathway), glucose => pyruvate (module M00001, complete in this genome)
(1) alpha-D-Glucose => alpha-D-Glucose 6-phosphate. ATP + alpha-D-Glucose <=> ADP + alpha-D-Glucose 6-phosphate (R01786, EC 2.7.1.2). Catalysed by glucokinase: AR1Y2_0759, AR1Y2_2968.
(2) alpha-D-Glucose 6-phosphate <=> D-Fructose 6-phosphate (R13199, EC 5.3.1.9). Catalysed by glucose-6-phosphate isomerase: AR1Y2_3506.
(3) D-Fructose 6-phosphate => D-Fructose 1,6-bisphosphate. ATP + D-Fructose 6-phosphate <=> ADP + D-Fructose 1,6-bisphosphate (R00756, EC 2.7.1.11). Catalysed by 6-phosphofructokinase 1: AR1Y2_2927; ATP-dependent phosphofructokinase / diphosphate-dependent phosphofructokinase: AR1Y2_1246.
(4) D-Fructose 1,6-bisphosphate <=> Glycerone phosphate + D-Glyceraldehyde 3-phosphate (R01068, EC 4.1.2.13). Catalysed by fructose-bisphosphate aldolase, class II: AR1Y2_0119, AR1Y2_0224, AR1Y2_0370, AR1Y2_0487, AR1Y2_0560, AR1Y2_0592, AR1Y2_0757, AR1Y2_0758, AR1Y2_0961, AR1Y2_1054, AR1Y2_1307, AR1Y2_1749, AR1Y2_2502, AR1Y2_2855, AR1Y2_3016, AR1Y2_3035, AR1Y2_3109.
(5) Glycerone phosphate <=> D-Glyceraldehyde 3-phosphate. D-Glyceraldehyde 3-phosphate <=> Glycerone phosphate (R01015, EC 5.3.1.1). Catalysed by triosephosphate isomerase (TIM): AR1Y2_1336, AR1Y2_3014, AR1Y2_3359.
(6) D-Glyceraldehyde 3-phosphate <=> 3-Phospho-D-glyceroyl phosphate. D-Glyceraldehyde 3-phosphate + Orthophosphate + NAD+ <=> 3-Phospho-D-glyceroyl phosphate + NADH + H+ (R01061, EC 1.2.1.12). Catalysed by glyceraldehyde 3-phosphate dehydrogenase (phosphorylating): AR1Y2_1334.
(7) 3-Phospho-D-glyceroyl phosphate <=> 3-Phospho-D-glycerate. ATP + 3-Phospho-D-glycerate <=> ADP + 3-Phospho-D-glyceroyl phosphate (R01512, EC 2.7.2.3). Catalysed by phosphoglycerate kinase: AR1Y2_1335.
(8) 3-Phospho-D-glycerate <=> 2-Phospho-D-glycerate. 2-Phospho-D-glycerate <=> 3-Phospho-D-glycerate (R01518, EC 5.4.2.12). Catalysed by 2,3-bisphosphoglycerate-independent phosphoglycerate mutase: AR1Y2_1339; 2,3-bisphosphoglycerate-independent phosphoglycerate mutase: AR1Y2_3157.
(9) 2-Phospho-D-glycerate <=> Phosphoenolpyruvate. 2-Phospho-D-glycerate <=> Phosphoenolpyruvate + H2O (R00658, EC 4.2.1.11). Catalysed by enolase 1/2/3: AR1Y2_0982, AR1Y2_1340, AR1Y2_1751.
(10) Phosphoenolpyruvate => Pyruvate. ATP + Pyruvate <=> ADP + Phosphoenolpyruvate (R00200, EC 2.7.1.40). Catalysed by pyruvate kinase: AR1Y2_2344.

Gluconeogenesis, oxaloacetate => fructose-6P (module M00003, complete in this genome)
(1) Oxaloacetate => Phosphoenolpyruvate. ATP + Oxaloacetate <=> ADP + Phosphoenolpyruvate + CO2 (R00341, EC 4.1.1.49). Catalysed by phosphoenolpyruvate carboxykinase (ATP): AR1Y2_0095.
(2) Phosphoenolpyruvate <=> 2-Phospho-D-glycerate. Reaction R00658 (AR1Y2_0982, AR1Y2_1340, AR1Y2_1751), as in step 9 of module M00001.
(3) 2-Phospho-D-glycerate <=> 3-Phospho-D-glycerate. Reaction R01518 (AR1Y2_1339, AR1Y2_3157), as in step 8 of module M00001.
(4) 3-Phospho-D-glycerate <=> 3-Phospho-D-glyceroyl phosphate. Reaction R01512 (AR1Y2_1335), as in step 7 of module M00001.
(5) 3-Phospho-D-glyceroyl phosphate <=> D-Glyceraldehyde 3-phosphate. Reaction R01061 (AR1Y2_1334), as in step 6 of module M00001.
(6) D-Glyceraldehyde 3-phosphate <=> Glycerone phosphate. Reaction R01015 (AR1Y2_1336, AR1Y2_3014, AR1Y2_3359), as in step 5 of module M00001.
(7) Glycerone phosphate + D-Glyceraldehyde 3-phosphate <=> D-Fructose 1,6-bisphosphate. Reaction R01068 (AR1Y2_0119, AR1Y2_0224, AR1Y2_0370, AR1Y2_0487, AR1Y2_0560, AR1Y2_0592, AR1Y2_0757, AR1Y2_0758, AR1Y2_0961, AR1Y2_1054, AR1Y2_1307, AR1Y2_1749, AR1Y2_2502, AR1Y2_2855, AR1Y2_3016, AR1Y2_3035, AR1Y2_3109), as in step 4 of module M00001.
(8) D-Fructose 1,6-bisphosphate => D-Fructose 6-phosphate. D-Fructose 1,6-bisphosphate + H2O <=> D-Fructose 6-phosphate + Orthophosphate (R00762, EC 3.1.3.11). Catalysed by fructose-1,6-bisphosphatase III: AR1Y2_2747.

Further reactions
  Pyruvate <=> Acetyl-CoA. 2 Reduced ferredoxin + Acetyl-CoA + CO2 + 2 H+ <=> 2 Oxidized ferredoxin + Pyruvate + CoA (R01196, EC 1.2.7.1). Catalysed by pyruvate-ferredoxin/flavodoxin oxidoreductase: AR1Y2_3042, AR1Y2_3066.
  Enzyme N6-(dihydrolipoyl)lysine <=> Enzyme N6-(lipoyl)lysine. Enzyme N6-(dihydrolipoyl)lysine + NAD+ <=> Enzyme N6-(lipoyl)lysine + NADH + H+ (R07618, EC 1.8.1.4). Catalysed by dihydrolipoyl dehydrogenase: AR1Y2_1812.
  alpha-D-Glucose <=> beta-D-Glucose (R01602, EC 5.1.3.3). Catalysed by aldose 1-epimerase: AR1Y2_0794.
  beta-D-Glucose => beta-D-Glucose 6-phosphate. ATP + beta-D-Glucose <=> ADP + beta-D-Glucose 6-phosphate (R01600, EC 2.7.1.2). Catalysed by glucokinase: AR1Y2_0759, AR1Y2_2968.
  alpha-D-Glucose 6-phosphate <=> beta-D-Glucose 6-phosphate (R02739, EC 5.3.1.9). Catalysed by glucose-6-phosphate isomerase: AR1Y2_3506.
  alpha-D-Glucose 6-phosphate <=> beta-D-Fructose 6-phosphate (R02740, EC 5.3.1.9). Catalysed by glucose-6-phosphate isomerase: AR1Y2_3506.
  D-Fructose 6-phosphate <=> D-Fructose 1,6-bisphosphate. Diphosphate + D-Fructose 6-phosphate <=> Orthophosphate + D-Fructose 1,6-bisphosphate (R00764, EC 2.7.1.90). Catalysed by ATP-dependent phosphofructokinase / diphosphate-dependent phosphofructokinase: AR1Y2_1246.
  Pyruvate <=> Phosphoenolpyruvate. ATP + Pyruvate + Orthophosphate <=> AMP + Phosphoenolpyruvate + Diphosphate (R00206, EC 2.7.9.1). Catalysed by pyruvate, orthophosphate dikinase: AR1Y2_0980.
  Acetaldehyde <=> Acetate. Acetaldehyde + NAD+ + H2O <=> Acetate + NADH + H+ (R00710, EC 1.2.1.3). Catalysed by aldehyde dehydrogenase (NAD+): AR1Y2_1835.
  (S)-Lactate <=> Pyruvate. (S)-Lactate + NAD+ <=> Pyruvate + NADH + H+ (R00703, EC 1.1.1.27). Catalysed by L-lactate dehydrogenase: AR1Y2_2205, AR1Y2_2463.
  D-Glucose 1-phosphate <=> alpha-D-Glucose 6-phosphate (R00959, EC 5.4.2.2). Catalysed by phosphoglucomutase: AR1Y2_3502.
  D-Glucose => alpha-D-Glucose 6-phosphate. Protein N(pi)-phospho-L-histidine + D-Glucose <=> Protein histidine + alpha-D-Glucose 6-phosphate (R02738, EC 2.7.1.199). Catalysed by sugar PTS system EIIA component: AR1Y2_3184, AR1Y2_3309; glucose PTS system EIICBA or EIICB component: AR1Y2_1254.
  Salicin => Salicin 6-phosphate. Protein N(pi)-phospho-L-histidine + Salicin <=> Protein histidine + Salicin 6-phosphate (R04394, EC 2.7.1.-). Catalysed by sugar PTS system EIIA component: AR1Y2_3184, AR1Y2_3309.
  Arbutin => Arbutin 6-phosphate. Protein N(pi)-phospho-L-histidine + Arbutin <=> Protein histidine + Arbutin 6-phosphate (R05132, EC 2.7.1.-). Catalysed by sugar PTS system EIIA component: AR1Y2_3184, AR1Y2_3309.

Modules complete in this genome
  Glycolysis, core module involving three-carbon compounds (M00002)
  Gluconeogenesis, oxaloacetate => fructose-6P (M00003)
  Glycolysis (Embden-Meyerhof pathway), glucose => pyruvate (M00001)
  Pyruvate oxidation, pyruvate => acetyl-CoA (M00307)
